Nitrogen metabolism - Actinacidiphila glaucinigra
KEGG pathway agla00910
Organism: Actinacidiphila glaucinigra (Prokaryotes > Bacteria > Actinomycetota > Actinacidiphila)
The steps and any description are KEGG's general ones. This genome's genes are matched to them by orthology.
Class: Metabolism > Energy metabolism

The biological process of the nitrogen cycle is a complex interplay among different microorganisms catalyzing different reactions, where nitrogen is found in various oxidation states ranging from +5 in nitrate to -3 in ammonia. The core nitrogen cycle involves four reduction pathways and two oxidation pathways. Nitrogen fixation is the process of reducing atmospheric molecular nitrogen to ammonia, a biologically useful reduced form incorporated into amino acids and other vital compounds. The ability of fixing atmospheric nitrogen by the nitrogenase enzyme complex is present in restricted prokaryotes (diazotrophs). The other reduction pathways are assimilatory nitrate reduction and dissimilatory nitrate reduction both for conversion to ammonia, and denitrification. Denitrification is a respiration in which nitrate or nitrite is reduced as a terminal electron acceptor under low oxygen or anoxic conditions, producing gaseous nitrogen compounds (N2, NO and N2O) to the atmosphere. The two oxidation pathways are nitrification and anaerobic ammonium oxidation (anammox). Nitrification is the oxidation of ammonia (NH3) with oxygen into nitrite followed by the oxidation of nitrite into nitrate. The first step is performed by ammonia-oxidizing microorganisms (e.g., Nitrosomonas and Nitrosococcus) and the second step by nitrite-oxidizing microorganisms (e.g., Nitrobacter). Anammox is a biochemical process of oxidizing ammonium (NH4+) into dinitrogen gas (N2) using nitrite as an electron acceptor. It occurs in the anammoxosome, a membrane bound compartment inside the cytoplasm, of anammox bacteria (e.g., Planctomycetes).

## Assimilatory nitrate reduction, nitrate => ammonia (module M00531, partly present)
1) Nitrate <=> Nitrite. Nitrite + Acceptor + H2O <=> Nitrate + Reduced acceptor (R00798, EC 1.7.99.-). Catalysed by assimilatory nitrate reductase electron transfer subunit: OIE69_26665; assimilatory nitrate reductase catalytic subunit: OIE69_26680.
2) Nitrite => Ammonia. Ammonia + 3 NAD+ + 2 H2O <=> Nitrite + 3 NADH + 3 H+ (R00787, EC 1.7.1.15). Catalysed by nitrite reductase (NADH) large subunit: nirB (OIE69_26660); nitrite reductase (NADH) small subunit: nirD (OIE69_26655).

## Further reactions
- Ammonia => L-Glutamine. ATP + L-Glutamate + Ammonia <=> ADP + Orthophosphate + L-Glutamine (R00253, EC 6.3.1.2). Catalysed by glutamine synthetase: OIE69_28095, OIE69_28250, glnA (OIE69_28335), OIE69_29675, OIE69_31460.
- L-Glutamate <=> Ammonia. L-Glutamate + NAD+ + H2O <=> 2-Oxoglutarate + Ammonia + NADH + H+ (R00243, EC 1.4.1.2). Catalysed by glutamate dehydrogenase: OIE69_24565.
- L-Glutamate <=> Ammonia. L-Glutamate + NADP+ + H2O <=> 2-Oxoglutarate + Ammonia + NADPH + H+ (R00248, EC 1.4.1.13, 1.4.1.4). Catalysed by glutamate dehydrogenase (NADP+): gdhA (OIE69_22180); glutamate synthase (NADPH) large chain: gltB (OIE69_29255); glutamate synthase (NADPH) small chain: OIE69_29260, OIE69_36910.
- L-Glutamine => L-Glutamate. 2 L-Glutamate + NADP+ <=> L-Glutamine + 2-Oxoglutarate + NADPH + H+ (R00114, EC 1.4.1.13). Catalysed by glutamate synthase (NADPH) large chain: gltB; glutamate synthase (NADPH) small chain: OIE69_29260, OIE69_36910.
- CO2 => HCO3-. HCO3- + H+ <=> CO2 + H2O (R10092, EC 4.2.1.1). Catalysed by carbonic anhydrase: OIE69_09985, OIE69_10190, OIE69_19615, OIE69_28865.
- 2-Nitropropane => Nitrite. Ethylnitronate + Oxygen + Reduced FMN <=> Acetaldehyde + Nitrite + FMN + H2O (R00025, EC 1.13.12.16). Catalysed by nitronate monooxygenase: OIE69_33435.
- Nitrile => Ammonia. Nitrile + 2 H2O <=> Carboxylate + Ammonia (R00540, EC 3.5.5.1). Catalysed by nitrilase: OIE69_40710.

## Other genes on the map
- OIE69_24675: NarK/NasA family nitrate transporter [K02575]
